Pathway: Aminobenzoate degradation - Halobacillus mangrovi
KEGG pathway hmn00627
Organism: Halobacillus mangrovi (Prokaryotes > Bacteria > Bacilli > Halobacillus)
Projected from a reference pathway through KEGG orthologs, so not all of it need apply to this organism.
Class: Metabolism > Xenobiotics biodegradation and metabolism

Reactions
Benzoyl phosphate => Benzoate. Benzoyl phosphate + H2O <=> Benzoate + Orthophosphate (R01421, EC 3.6.1.7). Catalysed by acylphosphatase: HM131_10960.
Parathion => Paraoxon. Parathion + [Reduced NADPH---hemoprotein reductase] + Oxygen <=> Paraoxon + [Oxidized NADPH---hemoprotein reductase] + Sulfur + H2O (R05259, EC 1.14.14.1). Catalysed by cytochrome P450 / NADPH-cytochrome P450 reductase: HM131_13145.
Benzamide => Benzoate. Benzamide + H2O <=> Benzoate + Ammonia (R05590, EC 3.5.1.4). Catalysed by amidase: HM131_03065, HM131_18735.
3-Hydroxy-5-oxohexanoate => 3-Hydroxy-5-oxohexanoyl-CoA. 3-Hydroxy-5-oxohexanoate + Acetyl-CoA <=> 3-Hydroxy-5-oxohexanoyl-CoA + Acetate (R07832, EC 2.8.3.8). Catalysed by acetate CoA/acetoacetate CoA-transferase alpha subunit: HM131_02925; acetate CoA/acetoacetate CoA-transferase beta subunit: HM131_02930.
